Gluconeogenesis in Desulfotomaculum copahuensis

Class: Carbohydrate biosynthesis. Proteins placed by automatic annotation (unreviewed entries).

Member: fructose-bisphosphatase (EC 3.1.3.11); fructose-bisphosphate aldolase (EC 4.1.2.13). Genes: fbp (A6M21_07875, A0A1B7LFZ9)
  beta-D-fructose 1,6-bisphosphate + H2O = beta-D-fructose 6-phosphate + phosphate [RHEA:11064]
  beta-D-fructose 1,6-bisphosphate = D-glyceraldehyde 3-phosphate + dihydroxyacetone phosphate [RHEA:14729]
Member: triose-phosphate isomerase (EC 5.3.1.1). Genes: tpiA (A6M21_01080, A0A1B7LC29)
  D-glyceraldehyde 3-phosphate = dihydroxyacetone phosphate [RHEA:18585]
Member: phosphoenolpyruvate carboxykinase (ATP) (EC 4.1.1.49). Genes: A6M21_15930 (A0A1B7LAK9)
  oxaloacetate + ATP = phosphoenolpyruvate + ADP + CO2 [RHEA:18617]
